Organism: Shimia thalassica. Proteins placed by automatic annotation (unreviewed entries).

Member: lipid IVA 3-deoxy-D-manno-octulosonic acid transferase (EC 2.4.99.12). Genes: waaA_1 (PH7735_00059, A0A0P1I826), waaA_2 (PH7735_02271, A0A0P1IRI4)
  lipid IVA (E. coli) + CMP-3-deoxy-beta-D-manno-octulosonate = alpha-Kdo-(2->6)-lipid IVA (E. coli) + CMP + H(+) [RHEA:28066]

Pathway: LPS core biosynthesis (bacterial outer membrane biogenesis) in Shimia thalassica.
